(R)-pantothenate biosynthesis in Kribbella jiaozuonensis

Class: Cofactor biosynthesis. Proteins placed by automatic annotation (unreviewed entries).

Sub-pathway: (R)-pantoate from 3-methyl-2-oxobutanoate
Step 1 of 2: 3-methyl-2-oxobutanoate hydroxymethyltransferase (EC 2.1.2.11). Genes: panB (FDA38_12825, A0A4U3LWG4)
  (6R)-5,10-methylene-5,6,7,8-tetrahydrofolate + 3-methyl-2-oxobutanoate + H2O = 2-dehydropantoate + (6S)-5,6,7,8-tetrahydrofolate [RHEA:11824]
Step 2 of 2: 2-dehydropantoate 2-reductase (EC 1.1.1.169). Genes: FDA38_07930 (A0A4U3M485), FDA38_07565 (A0A4V5V029)
  (R)-pantoate + NADP(+) = 2-dehydropantoate + NADPH + H(+) [RHEA:16233]

Sub-pathway: beta-alanine from L-aspartate
Step 1 of 1: aspartate 1-decarboxylase (EC 4.1.1.11). Genes: panD (FDA38_03875, A0A4U3M1U6)
  L-aspartate + H(+) = beta-alanine + CO2 [RHEA:19497]

Sub-pathway: (R)-pantothenate from (R)-pantoate and beta-alanine
Step 1 of 1: pantoate--beta-alanine ligase (AMP-forming) (EC 6.3.2.1). Genes: panC (FDA38_24985, A0A4U3LQZ7)
  (R)-pantoate + beta-alanine + ATP = (R)-pantothenate + AMP + diphosphate + H(+) [RHEA:10912]
